Organism: Fragaria vesca
Source: MapMan bin assignment (PLAZA 5.0)

Genes assigned to this bin (2):
- FvH4_2g00520
- FvH4_5g39340

MapMan bin: Phytohormone action > cytokinin > perception and signal transduction > signalling pathway activator (CKI1)
Identifier: 11.4.2.3
Parent bin: Phytohormone action > cytokinin > perception and signal transduction
